Glutathione metabolism in Paludifilum halophilum

Class: Sulfur metabolism. Proteins placed by automatic annotation (unreviewed entries).

Member: gamma-glutamyltransferase (EC 2.3.2.2); glutathione gamma-glutamate hydrolase (EC 3.4.19.13). Genes: ggt (CHM34_02860, A0A235BCB3)
  an N-terminal (5-L-glutamyl)-[peptide] + an alpha-amino acid = 5-L-glutamyl amino acid + an N-terminal L-alpha-aminoacyl-[peptide] [RHEA:23904]
  glutathione + H2O = L-cysteinylglycine + L-glutamate [RHEA:28807]
  an S-substituted glutathione + H2O = an S-substituted L-cysteinylglycine + L-glutamate [RHEA:59468]
Member: glutathione gamma-glutamate hydrolase (EC 3.4.19.13); gamma-glutamyltransferase (EC 2.3.2.2). Genes: ggt (CHM34_16565, A0A235B277)
  an S-substituted glutathione + H2O = an S-substituted L-cysteinylglycine + L-glutamate [RHEA:59468]
  glutathione + H2O = L-cysteinylglycine + L-glutamate [RHEA:28807]
  an N-terminal (5-L-glutamyl)-[peptide] + an alpha-amino acid = 5-L-glutamyl amino acid + an N-terminal L-alpha-aminoacyl-[peptide] [RHEA:23904]
